One subsystem of AGORA2 Neisseria subflava NJ9703, a genome-scale metabolic model of Neisseria subflava NJ9703, version 2.01: 12 reactions and 12 genes.
Reactions are grouped by the subsystem they have in other AGORA2 strains.

- D-ribulose 5-phosphate(2-) => 3,4-dihydroxy-2-butanone 4-phosphate + Formate + H+ in the cytoplasm. 3,4-Dihydroxy-2-butanone-4-phosphate synthase (EC 4.1.99.12), encoded by 546268.4.718_6.peg.
- 4-(1-D-Ribitylamino)-5-aminouracil + 3,4-dihydroxy-2-butanone 4-phosphate => 6,7-Dimethyl-8-(1-D-ribityl)lumazine + 2 H2O + phosphate in the cytoplasm. riboflavin synthase (EC 2.5.1.9), encoded by 546268.4.912_8.peg.
- 2 6,7-Dimethyl-8-(1-D-ribityl)lumazine => 4-(1-D-Ribitylamino)-5-aminouracil + Riboflavin in the cytoplasm. riboflavin synthase (EC 2.5.1.9), encoded by 546268.4.1044_10.peg.
- ATP + Riboflavin => ADP + FMN + H+ in the cytoplasm. Riboflavin Kinase (EC 2.7.1.26), encoded by 546268.4.1293_17_19.peg.
- ATP + FMN + H+ => FAD + Diphosphate in the cytoplasm. FMN Adenylyltransferase (EC 2.7.7.2), encoded by 546268.4.1293_17_19.peg.
- GTP + 3 H2O => 2,5-Diamino-6-hydroxy-4-(5-phosphoribosylamino)-pyrimidine + Formate + 2 H+ + Diphosphate in the cytoplasm. GTP cyclohydrolase II (EC 3.5.4.25), encoded by 546268.4."1924.peg or 546268.4.718_6".peg.
- 2,5-Diamino-6-hydroxy-4-(5-phosphoribosylamino)-pyrimidine + H2O + H+ => 5-Amino-6-(5-phosphoribosylamino)uracil + Ammonium in the cytoplasm. diaminohydroxyphosphoribosylaminopyrimidine deaminase (EC 3.5.4.26), encoded by g.2187.peg.1916 and g.2187.peg.1916.
- 5-Amino-6-(5-phosphoribosylamino)uracil + H+ + NADPH => 5-Amino-6-(5-phosphoribitylamino)uracil + NADP+ in the cytoplasm. 5-amino-6-(5-phosphoribosylamino)uracil reductase (EC 1.1.1.193), encoded by 546268.4.2041_2_5.peg.
- 5-Amino-6-(5-phosphoribitylamino)uracil + H2O => 4-(1-D-Ribitylamino)-5-aminouracil + phosphate in the cytoplasm. pyrimidine phosphatase (EC 3.1.3.-), no gene assigned.
- GTP + 3 H2O => 2,5-Diamino-6-(ribosylamino)-4-(3H)-pyrimidinone 5-phosphate + Formate + 2 H+ + Diphosphate in the cytoplasm. GTP cyclohydrolase II (25drapp) (EC 3.5.4.25), encoded by 546268.4.peg.1924 or 546268.4.peg.718.
- 2,5-Diamino-6-(ribosylamino)-4-(3H)-pyrimidinone 5-phosphate + H2O + H+ => 5-Amino-6-(5-phosphoribosylamino)uracil + Ammonium in the cytoplasm. diaminohydroxyphosphoribosylaminopryrimidine deaminase (25drapp) (EC 3.5.4.26), encoded by 546268.4.2041_2_5.peg.
- ATP + GTP => AMP + Guanosine 3-diphosphate 5-triphosphate + H+ in the cytoplasm. GTP diphosphokinase (EC 2.7.6.5), encoded by g.2187.peg.719 or g.2187.peg.1086.

Subsystem: Vitamin B2 metabolism